Organism: Triticum turgidum
Source: MapMan bin assignment (PLAZA 5.0)

Adenylate kinase (14):
TRITD5Av1G089150, TRITD7Av1G165230, TRITD7Bv1G128040, TRITD5Av1G239140, TRITD2Av1G284440, TRITD6Av1G021340, TRITD7Bv1G159910, TRITD5Bv1G059000, TRITD4Bv1G184470, TRITD7Bv1G123060, TRITD7Av1G205660, TRITD7Av1G170440, TRITD2Bv1G252190, TRITD6Bv1G033210

Guanylate kinase (3):
TRITD4Av1G064500, TRITD5Av1G056850, TRITD5Bv1G051050

MapMan bin: Nucleotide metabolism > purines > phosphotransfers
Identifier: 6.1.4
Parent bin: Nucleotide metabolism > purines
Child terms with annotated genes: Nucleotide metabolism > purines > phosphotransfers > adenylate kinase (14); Nucleotide metabolism > purines > phosphotransfers > guanylate kinase (3)
